Hydrogen sulfide biosynthesis in Myxococcus xanthus DK 1622

Class: Sulfur metabolism. Proteins placed by automatic annotation (unreviewed entries).

Sub-pathway: sulfite from sulfate
Step 2 of 3: adenylyl-sulfate kinase (EC 2.7.1.25). Genes: MXAN_4064 (Q1D531)
  adenosine 5'-phosphosulfate + ATP = 3'-phosphoadenylyl sulfate + ADP + H(+) [RHEA:24152]

Sub-pathway: hydrogen sulfide from sulfite (NADPH route)
Step 1 of 1: assimilatory sulfite reductase (NADPH) (EC 1.8.1.2). Genes: cysJ (MXAN_2335, Q1D9W8)
  hydrogen sulfide + 3 NADP(+) + 3 H2O = sulfite + 3 NADPH + 4 H(+) [RHEA:13801]
